Organism: Lotus japonicus
Source: PlantRegMap
Method: promoter scan with the factor's binding motif, no further support

Genes with the motif in their promoter (1218):
Lj0g3v0007439, Lj2g3v2647220, Lj2g3v0000040, Lj0g3v0032659, Lj5g3v2147200, Lj1g3v0948720, Lj6g3v0485170, Lj6g3v1879920, Lj0g3v0165469, Lj0g3v0192029, Lj5g3v0626930, Lj3g3v0823570, Lj0g3v0124809, Lj1g3v0764260, Lj1g3v4790810, Lj6g3v1898190, Lj0g3v0083929, Lj0g3v0097709, Lj5g3v0867070, Lj0g3v0275009, Lj0g3v0180139, Lj0g3v0226219, Lj5g3v0511060, Lj5g3v0921090, Lj0g3v0263299,
Lj6g3v1708460, Lj5g3v1484560, Lj0g3v0140199, Lj5g3v1497890, Lj3g3v0765940, Lj1g3v2626060, Lj0g3v0267739, Lj4g3v0408320, Lj0g3v0035049, Lj0g3v0035039, Lj1g3v2265100, Lj1g3v0764270, Lj1g3v3217890, Lj2g3v0104990, Lj1g3v4691480, Lj0g3v0056519, Lj5g3v0290710, Lj1g3v4579370, Lj0g3v0087889, Lj4g3v3114600, Lj3g3v0719880, Lj0g3v0056859, Lj5g3v0526570, Lj0g3v0123569, Lj6g3v1873610,
Lj0g3v0061749, Lj2g3v1277410, Lj4g3v0506910, Lj5g3v1208030, Lj0g3v0190959, Lj5g3v1176850, Lj4g3v0119660, Lj6g3v2083600, Lj4g3v1333670, Lj0g3v0285399, Lj3g3v2888550, Lj3g3v0938080, Lj0g3v0126539, Lj2g3v1438430, Lj2g3v2017420, Lj0g3v0142639, Lj4g3v1287370, Lj4g3v0513470, Lj0g3v0148329, Lj0g3v0260379, Lj0g3v0175679, Lj5g3v2056210, Lj1g3v3948200, Lj6g3v1201350, Lj6g3v2006180,
Lj0g3v0090529, Lj0g3v0202389, Lj2g3v0632460, Lj2g3v0463780, Lj0g3v0247959, Lj0g3v0146769, Lj6g3v1885540, Lj3g3v0478200, Lj4g3v0472880, Lj2g3v1989070, Lj5g3v0870840, Lj0g3v0226539, Lj4g3v0684180, Lj3g3v0948830, Lj5g3v1998920, Lj3g3v0323410, Lj0g3v0039959, Lj1g3v3718130, Lj3g3v1101670, Lj1g3v1353710, Lj4g3v2581420, Lj0g3v0189689, Lj3g3v2441930, Lj0g3v0111939, Lj1g3v4998470,
Lj1g3v4691670, Lj5g3v0670290, Lj6g3v1077540, Lj1g3v4790800, Lj0g3v0205619, Lj4g3v3017340, Lj3g3v0826150, Lj3g3v1146050, Lj2g3v0303340, Lj2g3v1035910, Lj3g3v3776630, Lj1g3v4668090, Lj5g3v0218100, Lj0g3v0117359, Lj0g3v0263189, Lj1g3v3948110, Lj2g3v0919470, Lj1g3v4275520, Lj0g3v0190759, Lj6g3v1211610, Lj2g3v1415160, Lj4g3v0770840, Lj2g3v1830960, Lj1g3v1219050, Lj3g3v1011030,
Lj0g3v0049699, Lj3g3v0964260, Lj1g3v2298640, Lj2g3v3339450, Lj1g3v2738190, Lj4g3v0408330, Lj1g3v4919850, Lj1g3v1785950, Lj0g3v0070799, Lj4g3v2139650, Lj1g3v3370940, Lj5g3v2027180, Lj1g3v4690420, Lj0g3v0115339, Lj2g3v0742020, Lj0g3v0123999, Lj0g3v0247009, Lj1g3v0426640, Lj0g3v0181899, Lj0g3v0034159, Lj3g3v0948290, Lj0g3v0257049, Lj6g3v0028870, Lj3g3v1876250, Lj2g3v0010340,
Lj0g3v0035349, Lj0g3v0274029, Lj1g3v1756720, Lj0g3v0225129, Lj0g3v0154319, Lj5g3v0615730, Lj4g3v1289550, Lj1g3v3646370, Lj0g3v0178379, Lj5g3v1696810, Lj0g3v0107119, Lj0g3v0151499, Lj0g3v0096219, Lj2g3v1024060, Lj0g3v0153789, Lj2g3v1337700, Lj0g3v0134489, Lj1g3v4081770, Lj3g3v0339240, Lj4g3v1427520, Lj4g3v1330240, Lj2g3v1873570, Lj1g3v3391140, Lj4g3v2963480, Lj4g3v0485260,
Lj0g3v0158159, Lj6g3v1078140, Lj0g3v0013299, Lj5g3v0586590, Lj0g3v0277719, Lj2g3v0227130, Lj2g3v2585500, Lj0g3v0195069, Lj1g3v4434210, Lj6g3v1078260, Lj2g3v0357290, Lj3g3v0461800, Lj1g3v2940660, Lj2g3v1589610, Lj1g3v0948750, Lj3g3v0669120, Lj0g3v0123559, Lj1g3v1303770, Lj0g3v0020689, Lj3g3v1011020, Lj0g3v0255769, Lj0g3v0010949, Lj3g3v2576560, Lj4g3v0189980, Lj0g3v0189969,
Lj5g3v2258500, Lj0g3v0060709, Lj6g3v1333080, Lj1g3v1582530, Lj1g3v0705220, Lj0g3v0247139, Lj0g3v0203979, Lj6g3v0585810, Lj6g3v0819120, Lj0g3v0039749, Lj2g3v1045950, Lj5g3v0528870, Lj2g3v1351580, Lj2g3v1069120, Lj4g3v2989000, Lj2g3v1024170, Lj0g3v0023859, Lj0g3v0084399, Lj1g3v4875770, Lj3g3v2296610, Lj0g3v0118669, Lj0g3v0238499, Lj0g3v0187529, Lj4g3v0843170, Lj0g3v0111109,
Lj1g3v3404300, Lj0g3v0045719, Lj1g3v1183410, Lj0g3v0160019, Lj1g3v0606190, Lj1g3v3789390, Lj3g3v3085970, Lj4g3v1736140, Lj3g3v0755050, Lj6g3v1008100, Lj0g3v0171969, Lj4g3v1217180, Lj4g3v1037670, Lj3g3v1790330, Lj5g3v1278130, Lj1g3v1357840, Lj0g3v0056699, Lj0g3v0263199, Lj0g3v0000819, Lj0g3v0040319, Lj1g3v2626250, Lj4g3v0484880, Lj3g3v2576700, Lj1g3v0385410, Lj5g3v1014760,
Lj3g3v0236220, Lj6g3v1049130, Lj2g3v2661520, Lj0g3v0078899, Lj3g3v3451370, Lj0g3v0056489, Lj0g3v0155849, Lj6g3v1371790, Lj4g3v1411050, Lj0g3v0156149, Lj2g3v0911780, Lj2g3v1024090, Lj0g3v0176349, Lj4g3v1983380, Lj1g3v2898460, Lj0g3v0117159, Lj3g3v2902970, Lj4g3v1772620, Lj2g3v0075250, Lj0g3v0057999, Lj0g3v0144899, Lj0g3v0104299, Lj0g3v0046719, Lj3g3v2172650, Lj2g3v0635460,
Lj1g3v1560180, Lj5g3v0539520, Lj0g3v0277089, Lj0g3v0146659, Lj3g3v1665680, Lj6g3v0779790, Lj2g3v1019700, Lj1g3v4578620, Lj3g3v0461740, Lj6g3v1693210, Lj3g3v1149130, Lj2g3v1880810, Lj1g3v4830320, Lj3g3v1061330, Lj2g3v1548420, Lj0g3v0128709, Lj2g3v1069210, Lj1g3v2596950, Lj1g3v4830150, Lj0g3v0034829, Lj0g3v0124779, Lj1g3v1663400, Lj1g3v3944890, Lj5g3v0769560, Lj1g3v1526110,
Lj0g3v0075719, Lj1g3v1744590, Lj6g3v2218870, Lj3g3v0823580, Lj1g3v0786160, Lj1g3v3218100, Lj0g3v0000389, Lj0g3v0235069, Lj0g3v0048679, Lj0g3v0008219, Lj0g3v0049199, Lj0g3v0132469, Lj0g3v0111959, Lj4g3v0341260, Lj0g3v0129579, Lj0g3v0185029, Lj3g3v3069010, Lj4g3v1327770, Lj0g3v0123289, Lj0g3v0266579, Lj3g3v1865970, Lj1g3v0415990, Lj0g3v0016899, Lj5g3v1496780, Lj4g3v0229860,
Lj5g3v0706580, Lj4g3v0512450, Lj0g3v0272049, Lj0g3v0024789, Lj0g3v0017899, Lj3g3v3737700, Lj5g3v0868260, Lj0g3v0003579, Lj2g3v0039330, Lj3g3v0602630, Lj0g3v0049889, Lj0g3v0276709, Lj0g3v0222569, Lj3g3v0681850, Lj1g3v0248930, Lj5g3v1697660, Lj0g3v0248059, Lj6g3v1078150, Lj3g3v2995750, Lj4g3v0450290, Lj4g3v1034370, Lj0g3v0157049, Lj1g3v4807710, Lj4g3v2215150, Lj1g3v3608410,
Lj0g3v0084489, Lj1g3v0415700, Lj2g3v1779790, Lj0g3v0269269, Lj0g3v0240259, Lj4g3v2120490, Lj0g3v0044169, Lj0g3v0095709, Lj5g3v0238160, Lj2g3v1195260, Lj4g3v1287320, Lj2g3v1438500, Lj3g3v0964180, Lj0g3v0213249, Lj0g3v0149659, Lj4g3v0408340, Lj0g3v0114059, Lj4g3v0233970, Lj5g3v1206670, Lj4g3v0512340, Lj0g3v0021239, Lj5g3v2099660, Lj5g3v0866930, Lj3g3v0429540, Lj0g3v0014429,
Lj1g3v2472330, Lj0g3v0257459, Lj4g3v1156590, Lj5g3v1796910, Lj2g3v3149530, Lj4g3v1329870, Lj5g3v1927310, Lj3g3v3085720, Lj5g3v1533290, Lj0g3v0266569, Lj4g3v0153970, Lj0g3v0224309, Lj0g3v0007919, Lj0g3v0022459, Lj5g3v0614680, Lj5g3v2030890, Lj0g3v0097379, Lj5g3v0526590, Lj1g3v2471300, Lj1g3v4793990, Lj0g3v0179099, Lj4g3v1329690, Lj0g3v0035289, Lj1g3v2126130, Lj5g3v1004210,
Lj4g3v0972350, Lj4g3v0336020, Lj0g3v0106339, Lj2g3v1436960, Lj5g3v2297810, Lj5g3v0962500, Lj6g3v0727910, Lj0g3v0184739, Lj1g3v5034740, Lj5g3v1202290, Lj0g3v0071819, Lj1g3v4002590, Lj0g3v0048809, Lj2g3v3403240, Lj6g3v1491430, Lj0g3v0085299, Lj1g3v1625440, Lj0g3v0017959, Lj0g3v0204599, Lj1g3v4093450, Lj0g3v0041209, Lj2g3v1549580, Lj5g3v0921110, Lj3g3v2986090, Lj0g3v0138689,
Lj0g3v0124229, Lj5g3v0615650, Lj1g3v4528480, Lj4g3v1896550, Lj0g3v0179749, Lj1g3v2608090, Lj0g3v0221749, Lj0g3v0014439, Lj1g3v2124830, Lj4g3v0818950, Lj6g3v0753240, Lj0g3v0002679, Lj0g3v0087189, Lj4g3v3113190, Lj0g3v0168339, Lj1g3v1079460, Lj2g3v1014220, Lj0g3v0157479, Lj5g3v0724400, Lj4g3v0548800, Lj4g3v2263980, Lj0g3v0245059, Lj4g3v0472850, Lj0g3v0179459, Lj2g3v1903240,
Lj0g3v0003559, Lj1g3v4578470, Lj0g3v0253039, Lj3g3v2172630, Lj4g3v1880220, Lj3g3v3363060, Lj6g3v1918220, Lj6g3v0040360, Lj1g3v0874280, Lj1g3v1560330, Lj3g3v2027020, Lj4g3v1333240, Lj1g3v0672630, Lj0g3v0100759, Lj0g3v0045139, Lj5g3v1484570, Lj0g3v0260629, Lj2g3v1195300, Lj4g3v0669490, Lj5g3v2240770, Lj5g3v2169590, Lj0g3v0240869, Lj0g3v0213719, Lj3g3v2693150, Lj6g3v1445620,
Lj0g3v0015259, Lj0g3v0208119, Lj2g3v1499250, Lj0g3v0043489, Lj5g3v0108700, Lj0g3v0138699, Lj0g3v0144009, Lj1g3v3329970, Lj0g3v0046409, Lj0g3v0156019, Lj1g3v5020730, Lj0g3v0070919, Lj2g3v1201240, Lj5g3v1201270, Lj5g3v2045050, Lj5g3v1875240, Lj4g3v1091710, Lj0g3v0167509, Lj0g3v0211939, Lj0g3v0073509, Lj0g3v0065519, Lj0g3v0240269, Lj0g3v0247469, Lj2g3v1035900, Lj0g3v0238439,
Lj5g3v1463400, Lj5g3v1774560, Lj1g3v4830160, Lj2g3v2926390, Lj0g3v0278739, Lj3g3v0966190, Lj5g3v0659470, Lj3g3v3765480, Lj0g3v0035319, Lj1g3v3019890, Lj1g3v0934400, Lj1g3v4875820, Lj5g3v1813900, Lj5g3v0107110, Lj0g3v0257529, Lj0g3v0013849, Lj1g3v1821010, Lj3g3v1292340, Lj1g3v4047260, Lj0g3v0088269, Lj1g3v2035050, Lj0g3v0003629, Lj4g3v1155570, Lj0g3v0049899, Lj4g3v1202170,
Lj0g3v0131659, Lj1g3v0948770, Lj0g3v0175479, Lj4g3v0451290, Lj2g3v2904810, Lj0g3v0226019, Lj2g3v1902050, Lj5g3v1959080, Lj0g3v0158729, Lj5g3v0670430, Lj2g3v1932950, Lj0g3v0080589, Lj4g3v2214970, Lj0g3v0264709, Lj0g3v0060299, Lj2g3v3109510, Lj4g3v2831000, Lj1g3v1091150, Lj6g3v2017380, Lj4g3v3114760, Lj2g3v0766620, Lj0g3v0263359, Lj0g3v0208209, Lj1g3v0385360, Lj1g3v3918170,
Lj2g3v0533520, Lj0g3v0166559, Lj1g3v0948780, Lj6g3v2017370, Lj0g3v0056749, Lj0g3v0134479, Lj0g3v0071729, Lj1g3v1091460, Lj0g3v0253899, Lj1g3v1560150, Lj0g3v0040309, Lj4g3v1332740, Lj1g3v2625960, Lj0g3v0074039, Lj4g3v0975530, Lj4g3v2805820, Lj0g3v0080059, Lj2g3v0855190, Lj5g3v2258430, Lj0g3v0162419, Lj2g3v0621170, Lj0g3v0046549, Lj2g3v2124230, Lj4g3v0669620, Lj3g3v2888600,
Lj6g3v0757860, Lj4g3v0256550, Lj0g3v0012569, Lj3g3v1953350, Lj1g3v3405570, Lj0g3v0144719, Lj5g3v2099620, Lj2g3v0044900, Lj1g3v0984230, Lj0g3v0104679, Lj1g3v0579530, Lj0g3v0063059, Lj0g3v0162209, Lj3g3v3599420, Lj2g3v1195270, Lj0g3v0230759, Lj0g3v0219459, Lj2g3v0631940, Lj1g3v0605160, Lj0g3v0171649, Lj4g3v1934510, Lj3g3v1527840, Lj0g3v0024119, Lj1g3v2546220, Lj4g3v0485300,
Lj0g3v0060919, Lj1g3v3221290, Lj4g3v1092840, Lj6g3v0925600, Lj6g3v2079260, Lj0g3v0170469, Lj2g3v2326310, Lj0g3v0191819, Lj4g3v0680880, Lj0g3v0061759, Lj2g3v2899890, Lj2g3v0766560, Lj0g3v0035679, Lj2g3v1377650, Lj2g3v0286920, Lj4g3v0962290, Lj0g3v0204579, Lj0g3v0068769, Lj6g3v0292000, Lj6g3v1996000, Lj4g3v2263870, Lj1g3v2660400, Lj4g3v1388980, Lj0g3v0060589, Lj6g3v1051220,
Lj0g3v0008309, Lj6g3v0762470, Lj5g3v0942040, Lj0g3v0006359, Lj2g3v2002890, Lj0g3v0003589, Lj3g3v0602620, Lj0g3v0082789, Lj4g3v0669630, Lj1g3v1091210, Lj5g3v1003840, Lj6g3v1916020, Lj0g3v0058869, Lj3g3v1729190, Lj4g3v2036080, Lj0g3v0041689, Lj4g3v1151860, Lj3g3v0044270, Lj3g3v0323400, Lj4g3v2976890, Lj0g3v0130949, Lj0g3v0094619, Lj3g3v1487080, Lj2g3v0690090, Lj5g3v0615150,
Lj4g3v1334900, Lj6g3v1007910, Lj0g3v0000789, Lj0g3v0143899, Lj5g3v0466030, Lj4g3v2963470, Lj3g3v0932390, Lj0g3v0231169, Lj0g3v0184759, Lj2g3v1984480, Lj0g3v0108279, Lj4g3v3002470, Lj6g3v0291980, Lj4g3v0119700, Lj6g3v0815870, Lj0g3v0279539, Lj0g3v0238919, Lj2g3v0914310, Lj4g3v0680890, Lj1g3v4093340, Lj3g3v0938070, Lj2g3v0632530, Lj0g3v0108289, Lj0g3v0277929, Lj0g3v0171869,
Lj6g3v1949690, Lj0g3v0237029, Lj1g3v4554620, Lj4g3v0473150, Lj4g3v0072170, Lj0g3v0099959, Lj4g3v0446750, Lj1g3v4226800, Lj0g3v0009019, Lj4g3v1881720, Lj2g3v0439240, Lj4g3v1332940, Lj0g3v0069709, Lj1g3v4764320, Lj0g3v0075079, Lj2g3v0945240, Lj4g3v2593510, Lj2g3v1560710, Lj1g3v1219010, Lj1g3v4578650, Lj2g3v1849280, Lj0g3v0090809, Lj1g3v1079720, Lj0g3v0046569, Lj2g3v1968420,
Lj1g3v1560160, Lj0g3v0167839, Lj5g3v0962930, Lj0g3v0007479, Lj2g3v3007440, Lj4g3v0548790, Lj2g3v1550010, Lj0g3v0194279, Lj0g3v0072679, Lj4g3v0654430, Lj2g3v1984620, Lj4g3v1720830, Lj0g3v0223269, Lj4g3v1316300, Lj6g3v0896460, Lj3g3v0307970, Lj4g3v0972340, Lj0g3v0142009, Lj0g3v0241789, Lj0g3v0061279, Lj6g3v0919930, Lj0g3v0024779, Lj0g3v0035309, Lj2g3v0604130, Lj0g3v0009429,
Lj1g3v3642180, Lj0g3v0003659, Lj6g3v0927620, Lj0g3v0256559, Lj1g3v4578590, Lj0g3v0159869, Lj0g3v0184319, Lj0g3v0198559, Lj0g3v0125779, Lj5g3v2151490, Lj3g3v1664580, Lj3g3v0948300, Lj0g3v0243499, Lj3g3v2807990, Lj1g3v0984250, Lj0g3v0282849, Lj1g3v2280650, Lj6g3v1752940, Lj0g3v0208059, Lj5g3v0296060, Lj0g3v0094589, Lj6g3v1824240, Lj3g3v3188600, Lj4g3v2618450, Lj3g3v2693380,
Lj0g3v0274859, Lj6g3v0777430, Lj1g3v1386630, Lj0g3v0024219, Lj6g3v0227470, Lj0g3v0241279, Lj2g3v0992540, Lj2g3v1560700, Lj0g3v0057339, Lj5g3v0659400, Lj5g3v1145190, Lj6g3v1589750, Lj2g3v3249960, Lj1g3v2126030, Lj4g3v1085090, Lj3g3v0642550, Lj6g3v1916140, Lj0g3v0251279, Lj0g3v0242919, Lj0g3v0262199, Lj0g3v0055979, Lj0g3v0072689, Lj0g3v0023509, Lj3g3v2027490, Lj5g3v1207740,
Lj0g3v0215599, Lj6g3v0521640, Lj0g3v0167829, Lj0g3v0207259, Lj3g3v1113000, Lj5g3v0670280, Lj0g3v0190379, Lj4g3v2604670, Lj4g3v2376180, Lj0g3v0143049, Lj0g3v0136109, Lj1g3v0244600, Lj4g3v1893110, Lj0g3v0177639, Lj4g3v0816920, Lj0g3v0153669, Lj0g3v0269259, Lj0g3v0042119, Lj2g3v0945260, Lj3g3v1834110, Lj5g3v1129670, Lj0g3v0048719, Lj2g3v1510580, Lj4g3v1334730, Lj0g3v0064429,
Lj5g3v1601790, Lj2g3v2926380, Lj2g3v2411380, Lj5g3v0868430, Lj0g3v0151839, Lj0g3v0070809, Lj0g3v0192659, Lj1g3v4875730, Lj0g3v0042889, Lj2g3v2376990, Lj3g3v1953320, Lj0g3v0009579, Lj1g3v4897970, Lj4g3v1154280, Lj0g3v0083119, Lj0g3v0072309, Lj0g3v0066069, Lj1g3v2765520, Lj1g3v2300670, Lj0g3v0190859, Lj1g3v1300610, Lj0g3v0235229, Lj1g3v2898480, Lj0g3v0274609, Lj3g3v1423960,
Lj0g3v0038139, Lj4g3v0462680, Lj4g3v2374910, Lj2g3v1034720, Lj6g3v1903460, Lj0g3v0096239, Lj4g3v1881040, Lj1g3v1476260, Lj2g3v0694710, Lj5g3v0875780, Lj3g3v0927090, Lj4g3v2917620, Lj4g3v0654310, Lj1g3v3329120, Lj0g3v0209929, Lj0g3v0064579, Lj5g3v1939440, Lj2g3v2013140, Lj2g3v2016250, Lj4g3v2121740, Lj1g3v4862690, Lj3g3v0309020, Lj0g3v0070729, Lj1g3v3948240, Lj4g3v2400800,
Lj3g3v2888590, Lj5g3v0296110, Lj0g3v0055139, Lj5g3v0402710, Lj1g3v4093460, Lj0g3v0223919, Lj1g3v0984320, Lj3g3v3558230, Lj0g3v0038429, Lj0g3v0283379, Lj6g3v0184250, Lj3g3v2987120, Lj0g3v0270049, Lj5g3v1998930, Lj0g3v0142379, Lj0g3v0191139, Lj0g3v0196279, Lj6g3v1949680, Lj2g3v0911620, Lj4g3v0877610, Lj0g3v0225319, Lj3g3v2921000, Lj1g3v3944880, Lj0g3v0062399, Lj5g3v1118430,
Lj4g3v0336400, Lj5g3v0615860, Lj5g3v1003200, Lj5g3v1949710, Lj2g3v0633880, Lj5g3v0746950, Lj2g3v3022900, Lj0g3v0225969, Lj4g3v0281020, Lj5g3v2113590, Lj5g3v0614850, Lj4g3v1833570, Lj4g3v0451190, Lj6g3v0204570, Lj2g3v1389130, Lj1g3v1387050, Lj5g3v2179940, Lj0g3v0192319, Lj3g3v0339050, Lj5g3v0310320, Lj1g3v4580630, Lj0g3v0178359, Lj2g3v2748860, Lj5g3v1004430, Lj3g3v0429570,
Lj5g3v1791270, Lj1g3v3834030, Lj0g3v0151939, Lj6g3v0014520, Lj4g3v2976900, Lj2g3v1105340, Lj6g3v1382410, Lj6g3v0815770, Lj0g3v0040669, Lj4g3v1316290, Lj3g3v1507240, Lj1g3v3904400, Lj0g3v0184569, Lj0g3v0231379, Lj4g3v1634180, Lj0g3v0003599, Lj0g3v0123439, Lj0g3v0205609, Lj4g3v0654120, Lj0g3v0097079, Lj2g3v1255060, Lj3g3v3639460, Lj0g3v0188919, Lj0g3v0278319, Lj2g3v1102920,
Lj4g3v1332980, Lj6g3v2130010, Lj3g3v1865960, Lj6g3v0040200, Lj0g3v0105809, Lj3g3v1770710, Lj0g3v0050329, Lj0g3v0011169, Lj0g3v0180669, Lj0g3v0254939, Lj2g3v2082320, Lj2g3v2647230, Lj3g3v2210330, Lj0g3v0072839, Lj0g3v0087109, Lj4g3v0510280, Lj3g3v3086020, Lj6g3v2275250, Lj0g3v0041309, Lj0g3v0077199, Lj0g3v0006369, Lj3g3v0397420, Lj4g3v2401110, Lj3g3v0950240, Lj2g3v1196400,
Lj6g3v2204820, Lj5g3v2295690, Lj0g3v0037569, Lj1g3v4694280, Lj2g3v3339320, Lj2g3v0604220, Lj0g3v0043519, Lj5g3v0975610, Lj4g3v0338010, Lj0g3v0096629, Lj1g3v0898780, Lj0g3v0263469, Lj0g3v0228699, Lj3g3v3363510, Lj0g3v0017949, Lj0g3v0094749, Lj0g3v0084739, Lj1g3v4578600, Lj2g3v0156970, Lj5g3v0255590, Lj0g3v0010029, Lj1g3v3137900, Lj0g3v0037029, Lj1g3v2580760, Lj1g3v1091450,
Lj0g3v0225789, Lj4g3v0575380, Lj3g3v0428910, Lj1g3v0414640, Lj0g3v0011579, Lj4g3v0484890, Lj6g3v1269750, Lj3g3v0273570, Lj0g3v0245609, Lj0g3v0119509, Lj2g3v3086510, Lj0g3v0189019, Lj0g3v0038159, Lj2g3v2904610, Lj3g3v1238830, Lj3g3v0439790, Lj3g3v0323450, Lj0g3v0064409, Lj0g3v0239509, Lj3g3v2851170, Lj0g3v0223829, Lj0g3v0129759, Lj0g3v0155809, Lj2g3v2647190, Lj3g3v3751970,
Lj1g3v2809440, Lj4g3v2093820, Lj0g3v0055849, Lj0g3v0092839, Lj0g3v0278749, Lj0g3v0043199, Lj5g3v0525260, Lj4g3v3114590, Lj3g3v2888540, Lj0g3v0058909, Lj0g3v0107999, Lj0g3v0071259, Lj3g3v1149140, Lj4g3v1330580, Lj3g3v3189650, Lj0g3v0114759, Lj0g3v0036519, Lj0g3v0057939, Lj5g3v1015850, Lj2g3v2736600, Lj3g3v0477980, Lj5g3v0659850, Lj2g3v3125240, Lj4g3v0070990, Lj0g3v0255199,
Lj0g3v0120209, Lj4g3v0669500, Lj0g3v0155819, Lj0g3v0154619, Lj4g3v0575680, Lj0g3v0230809, Lj0g3v0012479, Lj5g3v0876050, Lj1g3v2172900, Lj3g3v2319430, Lj4g3v1440790, Lj0g3v0097169, Lj4g3v0484710, Lj2g3v1014340, Lj0g3v0198389, Lj1g3v0750160, Lj4g3v2002950, Lj0g3v0179329, Lj6g3v2274920, Lj1g3v2157650, Lj0g3v0178769, Lj6g3v1302920, Lj4g3v0336600, Lj6g3v1873620, Lj1g3v3944830,
Lj0g3v0012719, Lj0g3v0251209, Lj0g3v0148699, Lj0g3v0208419, Lj1g3v1650120, Lj6g3v1078690, Lj1g3v0579520, Lj0g3v0201799, Lj0g3v0231449, Lj0g3v0260599, Lj0g3v0015089, Lj0g3v0077699, Lj1g3v5060340, Lj0g3v0267429, Lj5g3v1004200, Lj4g3v1201970, Lj5g3v0615560, Lj1g3v0263150, Lj2g3v1194190, Lj2g3v2534440, Lj0g3v0078969, Lj0g3v0039779, Lj0g3v0162399, Lj0g3v0191549, Lj0g3v0279549,
Lj0g3v0060929, Lj6g3v2082590, Lj0g3v0038169, Lj0g3v0002669, Lj0g3v0231159, Lj4g3v0166270, Lj0g3v0059869, Lj4g3v0668280, Lj0g3v0024769, Lj1g3v0861790, Lj1g3v0606360, Lj0g3v0057569, Lj5g3v0817560, Lj4g3v1334890, Lj6g3v0469650, Lj3g3v0488340, Lj5g3v0921210, Lj0g3v0258539, Lj2g3v0631930, Lj1g3v4182260, Lj4g3v2775550, Lj0g3v0089129, Lj1g3v5061310, Lj0g3v0221969, Lj4g3v1202160,
Lj6g3v0184230, Lj0g3v0073159, Lj0g3v0045419, Lj2g3v2183320, Lj1g3v4579500, Lj0g3v0007469, Lj0g3v0252939, Lj4g3v1335530, Lj4g3v2120530, Lj0g3v0153209, Lj0g3v0019609, Lj1g3v1663410, Lj4g3v2580360, Lj0g3v0283369, Lj5g3v0612090, Lj4g3v2376190, Lj0g3v0068879, Lj3g3v1931850, Lj1g3v4838370, Lj6g3v1078120, Lj2g3v0533560, Lj0g3v0097699, Lj2g3v2926400, Lj3g3v2825310, Lj0g3v0013859,
Lj1g3v0705390, Lj2g3v0621640, Lj4g3v0217780, Lj0g3v0061299, Lj0g3v0010819, Lj3g3v3312840, Lj6g3v1692940, Lj3g3v1113670, Lj4g3v0573960, Lj6g3v0183710, Lj2g3v1728850, Lj4g3v1833580, Lj4g3v1334780, Lj2g3v1020050, Lj0g3v0275979, Lj1g3v1289190, Lj1g3v0984600, Lj1g3v1853310, Lj1g3v4765210, Lj1g3v3438980, Lj2g3v1022770, Lj0g3v0240589, Lj3g3v0419530, Lj0g3v0174549, Lj4g3v0758060,
Lj2g3v1454960, Lj4g3v0340850, Lj3g3v0938210, Lj4g3v1999870, Lj0g3v0127579, Lj0g3v0210579, Lj4g3v0843240, Lj4g3v2121650, Lj3g3v0896950, Lj5g3v2220280, Lj1g3v0415010, Lj1g3v4578870, Lj6g3v1091170, Lj0g3v0003619, Lj1g3v0395890, Lj0g3v0196559, Lj2g3v0025920, Lj0g3v0163979, Lj3g3v0339110, Lj3g3v1404110, Lj0g3v0184309, Lj0g3v0002179, Lj1g3v4093350, Lj0g3v0092529, Lj0g3v0159769,
Lj1g3v4830330, Lj4g3v2593500, Lj0g3v0175149, Lj2g3v3318760, Lj0g3v0187099, Lj1g3v2295230, Lj4g3v2313550, Lj0g3v0233309, Lj0g3v0244919, Lj0g3v0170429, Lj0g3v0179999, Lj0g3v0042469, Lj0g3v0186549, Lj0g3v0097889, Lj2g3v2291670, Lj0g3v0256909, Lj0g3v0156919, Lj2g3v1306310, Lj1g3v3103850, Lj0g3v0087379, Lj4g3v0281010, Lj0g3v0118039, Lj3g3v1132370, Lj5g3v1927390, Lj1g3v0263020,
Lj0g3v0170459, Lj4g3v0633530, Lj1g3v1931330, Lj5g3v1004120, Lj2g3v0690100, Lj1g3v0415430, Lj0g3v0229239, Lj1g3v5020740, Lj3g3v3363530, Lj0g3v0131259, Lj0g3v0002499, Lj5g3v1722630, Lj2g3v3315660, Lj3g3v1790340, Lj0g3v0035669, Lj2g3v1705480, Lj1g3v4820050, Lj6g3v0727900

Regulon: Lj2g3v1091860 targets
